Aminoacyl-tRNA synthetases in Nitrospina watsonii 347

Genome GCF_946900835.1 (Other_Bacteria); 23 of 26 orthologous groups present.

- AlaS, Alanyl-tRNA synthetase (COG0013; EC 6.1.1.7): QML71_RS08840 (WP_282011560.1, 879 aa)
- AsnS, Aspartyl/asparaginyl-tRNA synthetase (COG0017; EC 6.1.1.22): QML71_RS04300 (WP_282010673.1, 466 aa)
- ArgS, Arginyl-tRNA synthetase (COG0018; EC 6.1.1.19): QML71_RS08065 (WP_282011413.1, 554 aa)
- AspS, Aspartyl-tRNA synthetase (COG0173; EC 6.1.1.12): QML71_RS09795 (WP_282011739.1, 591 aa)
- CysS, Cysteinyl-tRNA synthetase (COG0215; EC 6.1.1.16): QML71_RS01810 (WP_282010188.1, 480 aa)
- GatA, Asp-tRNAAsn/Glu-tRNAGln amidotransferase A subunit or related amidase (COG0154; EC 6.3.5.7): QML71_RS04485 (WP_282010710.1, 482 aa)
- GatB, Asp-tRNAAsn/Glu-tRNAGln amidotransferase B subunit (COG0064): QML71_RS04945 (WP_282010799.1, 480 aa)
- GatC, Asp-tRNAAsn/Glu-tRNAGln amidotransferase C subunit (COG0721): QML71_RS04490 (WP_282010711.1, 95 aa)
- GlyS, Glycyl-tRNA synthetase beta subunit (COG0751; EC 6.1.1.14): QML71_RS13180 (WP_282012389.1, 694 aa)
- GlyQ, Glycyl-tRNA synthetase alpha subunit (COG0752; EC 6.1.1.14): QML71_RS13245 (WP_282012402.1, 301 aa)
- HisS, Histidyl-tRNA synthetase (COG0124; EC 6.1.1.21): QML71_RS06740 (WP_282011153.1, 425 aa)
- IleS, Isoleucyl-tRNA synthetase (COG0060; EC 6.1.1.5): QML71_RS08345 (WP_282011466.1, 939 aa)
- LeuS, Leucyl-tRNA synthetase (COG0495; EC 6.1.1.4): QML71_RS12685 (WP_282012293.1, 831 aa)
- LysU, Lysyl-tRNA synthetase (class II) (COG1190; EC 6.1.1.6): QML71_RS04540 (WP_282010720.1, 500 aa)
- MetG, Methionyl-tRNA synthetase (COG0143; EC 6.1.1.10): QML71_RS05795 (WP_282010965.1, 644 aa)
- PheS, Phenylalanyl-tRNA synthetase alpha subunit (COG0016; EC 6.1.1.20): QML71_RS00360 (WP_282009906.1, 346 aa)
- PheT, Phenylalanyl-tRNA synthetase beta subunit (COG0072; EC 6.1.1.20): QML71_RS04510 (WP_282010715.1, 699 aa)
- ProS, Prolyl-tRNA synthetase (COG0442; EC 6.1.1.15): QML71_RS05160 (WP_282010841.1, 569 aa)
- SerS, Seryl-tRNA synthetase (COG0172; EC 6.1.1.11): QML71_RS00025 (WP_282009851.1, 427 aa)
- TrpS, Tryptophanyl-tRNA synthetase (COG0180; EC 6.1.1.2): QML71_RS08350 (WP_282011467.1, 329 aa)
- TyrS, Tyrosyl-tRNA synthetase (COG0162; EC 6.1.1.1): QML71_RS02695 (WP_282010360.1, 401 aa)
- ThrS, Threonyl-tRNA synthetase (COG0441; EC 6.1.1.3): QML71_RS00340 (WP_282009904.1, 589 aa)
- ValS, Valyl-tRNA synthetase (COG0525; EC 6.1.1.9): QML71_RS02460 (WP_282010315.1, 882 aa)
Not found in this genome: GRS1 (COG0423), LysS (COG1384), SepRS (COG2024)
